alpha-Linolenic acid metabolism - Acinetobacter chenhuanii
KEGG pathway achu00592
Organism: Acinetobacter chenhuanii (Prokaryotes > Bacteria > other Gammaproteobacteria > Acinetobacter)
The steps and any description are KEGG's general ones. This genome's genes are matched to them by orthology.
Only part of this genome's gene assignments is listed here.
Class: Metabolism > Lipid metabolism

[Reactions]
- 3-Oxo-OPC8-CoA => OPC6-CoA. OPC6-CoA + Acetyl-CoA <=> CoA + 3-Oxo-OPC8-CoA (R07891, EC 2.3.1.16). Catalysed by acetyl-CoA acyltransferase: fadA (ABLB96_04185).
- 3-Oxo-OPC6-CoA => OPC4-CoA. OPC4-CoA + Acetyl-CoA <=> CoA + 3-Oxo-OPC6-CoA (R07895, EC 2.3.1.16). Catalysed by acetyl-CoA acyltransferase: fadA.
- 3-Oxo-OPC4-CoA => (+)-7-Isojasmonic acid CoA. (+)-7-Isojasmonic acid CoA + Acetyl-CoA <=> CoA + 3-Oxo-OPC4-CoA (R07899, EC 2.3.1.16). Catalysed by acetyl-CoA acyltransferase: fadA.
